Organism: Schumannella soli. Proteins placed by automatic annotation (unreviewed entries).

Member: galactokinase (EC 2.7.1.6). Genes: galK (FJ657_06190, A0A506Y0H8)
  alpha-D-galactose + ATP = alpha-D-galactose 1-phosphate + ADP + H(+) [RHEA:13553]
Member: UDP-glucose--hexose-1-phosphate uridylyltransferase (EC 2.7.7.12). Genes: galT (FJ657_06195, A0A506Y588)
  alpha-D-galactose 1-phosphate + UDP-alpha-D-glucose = alpha-D-glucose 1-phosphate + UDP-alpha-D-galactose [RHEA:13989]
Member: UDP-glucose 4-epimerase (EC 5.1.3.2). Genes: galE (FJ657_00480, A0A506Y5E7)
  UDP-alpha-D-glucose = UDP-alpha-D-galactose [RHEA:22168]

Pathway: galactose metabolism (carbohydrate metabolism) in Schumannella soli.
